Organism: Quercus lobata
Source: MapMan bin assignment (PLAZA 5.0)

Serine O-alpha-galactosyltransferase (1):
- LOC115976527 (peptidyl serine alpha-galactosyltransferase)

Beta-1,2-arabinosyltransferase (4):
QL01p055679, QL02p007764, LOC115978401, LOC115969202

Beta-1,3-arabinofuranosyltransferase (1):
- QL12p003762

MapMan bin: Cell wall organisation > cell wall proteins > hydroxyproline-rich glycoprotein activities > extensin activities > extensin glycosylation
Identifier: 21.4.1.3.3
Parent bin: Cell wall organisation > cell wall proteins > hydroxyproline-rich glycoprotein activities > extensin activities
Child terms with annotated genes: Cell wall organisation > cell wall proteins > hydroxyproline-rich glycoprotein activities > extensin activities > extensin glycosylation > extensin serine O-alpha-galactosyltransferase (1); Cell wall organisation > cell wall proteins > hydroxyproline-rich glycoprotein activities > extensin activities > extensin glycosylation > extensin beta-1,2-arabinosyltransferase (4); Cell wall organisation > cell wall proteins > hydroxyproline-rich glycoprotein activities > extensin activities > extensin glycosylation > extensin beta-1,3-arabinofuranosyltransferase (XEG113) (1)
